(S)-allantoin degradation in Streptomyces finlayi

Class: Nitrogen metabolism. Proteins placed by automatic annotation (unreviewed entries).

Sub-pathway: (S)-ureidoglycolate from allantoate (aminidohydrolase route)
Step 1 of 1: allantoicase (EC 3.5.3.4). Genes: alc (F0344_04355, A0A7G7BF19)
  allantoate + H2O = (S)-ureidoglycolate + urea [RHEA:11016]
